# Lipid metabolism > fatty acid biosynthesis > citrate shuttle > ATP-dependent citrate lyase heterodimer > beta chain

Organism: Eragrostis curvula
Source: MapMan bin assignment (PLAZA 5.0)

Genes assigned to this bin (2):
- EJB05_30877
- EJB05_57973

Identifier: 5.1.1.2.2
Parent bin: Lipid metabolism > fatty acid biosynthesis > citrate shuttle > ATP-dependent citrate lyase heterodimer
